Exopolysaccharide biosynthesis - Candidatus Thiothrix singaporensis
KEGG pathway this00543
Organism: Candidatus Thiothrix singaporensis (Prokaryotes > Bacteria > other Gammaproteobacteria > Thiothrix)
Genes are placed on KEGG's reference pathway by orthology. The organism may not use every step.
Class: Metabolism > Glycan biosynthesis and metabolism

Genes
- HZT40_07955: undecaprenyl-phosphate glucose phosphotransferase [K03606; EC 2.7.8.31]
- HZT40_22650: glycosyltransferase [K13683; EC 2.4.-.-]
- HZT40_22610: undecaprenyl-phosphate alpha-N-acetylglucosaminyl 1-phosphate transferase [K02851; EC 2.7.8.33, 2.7.8.35]
- wecA (HZT40_13605): UDP-N-acetylglucosamine--undecaprenyl-phosphate N-acetylglucosaminephosphotransferase [K02851; EC 2.7.8.33, 2.7.8.35]
- HZT40_01670: MBOAT family protein [K19294]
- HZT40_02360: MBOAT family protein [K19294]
- cysE (HZT40_02185): serine O-acetyltransferase [K00640; EC 2.3.1.30]
- HZT40_07920: oligosaccharide biosynthesis protein Alg14 [K25903]
- HZT40_07925: glycosyl transferase family 28 [K25904]
